Pathway: O-Antigen repeat unit biosynthesis - Thermus scotoductus
KEGG pathway tsc00542
Organism: Thermus scotoductus (Prokaryotes > Bacteria > Deinococcota > Thermus)
Genes are placed on KEGG's reference pathway by orthology. The organism may not use every step.
Class: Metabolism > Glycan biosynthesis and metabolism

O-antigen is a repetitive glycan polymer synthesized as the most variable part in the lipopolysaccharide (LPS) biosynthesis (map00541). Structural diversity of O-antigen repeat units results from genetic diversity as summarized here for completely sequenced Escherichia coli genomes, many of which are for pathogenic strains.

## Genes
TSC_c05290: glycosyl transferase, family 4 [K02851; EC 2.7.8.33, 2.7.8.35]
